Erythritol degradation in Erythrobacter aureus

Class: Carbohydrate metabolism. Proteins placed by automatic annotation (unreviewed entries).

Member: L-erythrulose-1-phosphate isomerase (EC 5.3.1.33). Genes: tpiA (DVR09_10120, A0A345YFD5)
  L-erythrulose 1-phosphate = D-erythrulose 4-phosphate [RHEA:49588]
